1,4-dihydroxy-2-naphthoate biosynthesis in Halopelagius longus

Class: Quinol/quinone metabolism. Proteins placed by automatic annotation (unreviewed entries).

Sub-pathway: 1,4-dihydroxy-2-naphthoate from chorismate
Step 2 of 7: 2-succinyl-5-enolpyruvyl-6-hydroxy-3-cyclohexene-1-carboxylic-acid synthase (EC 2.2.1.9). Genes: menD (DWB78_01510, A0A1H1ASK2)
  isochorismate + 2-oxoglutarate + H(+) = 5-enolpyruvoyl-6-hydroxy-2-succinyl-cyclohex-3-ene-1-carboxylate + CO2 [RHEA:25593]
Step 4 of 7: o-succinylbenzoate synthase (EC 4.2.1.113). Genes: menC (DWB78_01540, A0A1H1AT30)
  (1R,6R)-6-hydroxy-2-succinyl-cyclohexa-2,4-diene-1-carboxylate = 2-succinylbenzoate + H2O [RHEA:10196]
Step 5 of 7: o-succinylbenzoate--CoA ligase (EC 6.2.1.26). Genes: menE (DWB78_01995, A0A1H1B1W7)
  2-succinylbenzoate + ATP + CoA = 2-succinylbenzoyl-CoA + AMP + diphosphate [RHEA:17009]
Step 6 of 7: 1,4-dihydroxy-2-naphthoyl-CoA synthase (EC 4.1.3.36). Genes: menB (DWB78_01520, A0A1H1AUA4)
  2-succinylbenzoyl-CoA + H(+) = 1,4-dihydroxy-2-naphthoyl-CoA + H2O [RHEA:26562]
